Clostridioides difficile CFSAN096664
====================================

Carbohydrate-active enzymes of this genome, by CAZy family (locus or protein name [GenBank protein]).
Taxonomy ID: 1496
Lineage: cellular organisms; Bacteria; Bacillati; Bacillota; Clostridia; Peptostreptococcales; Peptostreptococcaceae; Clostridioides
Glycoside Hydrolases (GH) in 42 proteins; GlycosylTransferases (GT) in 27 proteins; Carbohydrate Esterases (CE) in 12 proteins; Carbohydrate-Binding Modules (CBM) in 7 proteins

GH1
  GLV80_03145 (AscB) [QOX85959.1]
  GLV80_03290 [QOX85988.1]
  GLV80_03190 [QOX85968.1]
  GLV80_03115 [QOX85953.1]
  GLV80_03370 [QOX86003.1]
  GLV80_16860 [QOX88566.1]
  GLV80_03285 (AscB) [QOX85987.1]
  GLV80_14725 [QOX88160.1]
GH4
  GLV80_12305 [QOX89222.1]
  GLV80_14500 [QOX88118.1]
  GLV80_06000 [QOX86506.1]
  GLV80_03495 [QOX86028.1]
  GLV80_04065 [QOX86138.1]
GH5
  GLV80_00455 [QOX85492.1]
  GLV80_05795 [QOX86469.1]
GH13
  GLV80_03310 [QOX85992.1]
  GLV80_14405 [QOX88099.1]
GH18
  GLV80_11810 [QOX87604.1]
GH23
  GLV80_13655 [QOX87957.1]
  GLV80_13020 [QOX87834.1]
  GLV80_17545 [QOX88695.1]
  GLV80_16670 [QOX88529.1]
GH31
  GLV80_03440 [QOX86017.1]
GH32
  GLV80_09485 [QOX87171.1]
GH38
  GLV80_03725 [QOX86073.1]
  GLV80_03340 (MngB) [QOX85997.1]
  GLV80_05680 (MngB) [QOX86446.1]
GH43+CBM91
  GLV80_00460 [QOX85493.1]
GH65
  GLV80_03120 [QOX85954.1]
  GLV80_07655 [QOX86823.1]
GH73
  GLV80_17785 [QOX88740.1]
  GLV80_14050 [QOX88030.1]
  GLV80_07660 [QOX86824.1]
  GLV80_12485 (AcD) [QOX87733.1]
GH113
  GLV80_14060 [QOX88032.1]
GH123
  GLV80_05790 [QOX86468.1]
GH170
  GLV80_03555 [QOX86040.1]
  GLV80_19815 [QOX89133.1]
GH190
  GLV80_16100 (SleC) [QOX88424.1]
GHnc
  GLV80_07630 [QOX86818.1]
GT1
  GLV80_03170 [QOX85964.1]
GT2
  GLV80_05800 [QOX86470.1]
  GLV80_04620 [QOX86247.1]
  GLV80_17475 [QOX88681.1]
  GLV80_14070 [QOX88034.1]
  GLV80_17470 [QOX88680.1]
  GLV80_04615 [QOX86246.1]
  GLV80_18400 [QOX88861.1]
  GLV80_04605 [QOX86244.1]
  GLV80_13215 [QOX87871.1]
  GLV80_04625 [QOX86248.1]
GT4
  GLV80_14600 [QOX88137.1]
  GLV80_04635 [QOX86249.1]
GT5
  GLV80_14415 (GlgA) [QOX88101.1]
GT28
  GLV80_04860 [QOX86293.1]
  GLV80_05260 (MurG) [QOX86366.1]
  GLV80_12275 [QOX89221.1]
  GLV80_00155 [QOX85480.1]
GT32
  GLV80_04595 [QOX86242.1]
GT35
  GLV80_14410 [QOX88100.1]
GT44
  GLV80_15550 (TcdB) [QOX88320.1]
  GLV80_15535 (TcdA) [QOX88318.1]
GT51
  GLV80_14900 [QOX88195.1]
  GLV80_06595 [QOX86622.1]
GT119
  GLV80_05255 (SpovE) [QOX86365.1]
  GLV80_13545 (RodA) [QOX87937.1]
GT125
  GLV80_04600 [QOX86243.1]
CE4
  GLV80_11350 [QOX87522.1]
  GLV80_04890 (PdaA) [QOX86299.1]
  GLV80_02255 [QOX85798.1]
  GLV80_11825 (PdaA) [QOX87607.1]
  GLV80_12405 [QOX87720.1]
  GLV80_05530 [QOX86417.1]
  GLV80_11175 [QOX87488.1]
  GLV80_04865 [QOX86294.1]
  GLV80_02300 [QOX85807.1]
  GLV80_11755 [QOX87595.1]
CE9
  GLV80_18830 (NagA) [QOX88941.1]
  GLV80_14170 (NagA) [QOX88053.1]
CBM34+GH13
  GLV80_07645 [QOX86821.1]
CBM48+GH13
  GLV80_05895 [QOX86489.1]
CBM50
  GLV80_17790 [QOX88741.1]
  GLV80_19425 [QOX89056.1]
  GLV80_10865 [QOX87431.1]
  GLV80_02095 [QOX85766.1]